Dca60472 targets (part 3 of 3)
Dianthus caryophyllus, PlantRegMap

Method: promoter scan with the factor's binding motif, no further support

Genes with the motif in their promoter, continued:
Dca47196, Dca472, Dca47201, Dca47213, Dca47215, Dca47225, Dca47232, Dca47233, Dca47243, Dca47252, Dca47253, Dca47254, Dca47255, Dca47261, Dca47263, Dca47270, Dca47297, Dca473, Dca47301, Dca47302, Dca47313, Dca47329, Dca47330, Dca474, Dca47436,
Dca47437, Dca47441, Dca47456, Dca47461, Dca47462, Dca47478, Dca4748, Dca47490, Dca4751, Dca47512, Dca47520, Dca47524, Dca4753, Dca47549, Dca47559, Dca47572, Dca47573, Dca47580, Dca47603, Dca47604, Dca47610, Dca47615, Dca47631, Dca47633, Dca47658,
Dca47664, Dca47665, Dca47666, Dca47671, Dca47686, Dca47688, Dca47716, Dca47721, Dca47722, Dca47726, Dca47731, Dca47734, Dca47735, Dca47739, Dca47752, Dca47771, Dca47784, Dca47795, Dca47800, Dca4781, Dca47814, Dca47818, Dca47821, Dca47828, Dca47840,
Dca47845, Dca47861, Dca47868, Dca47880, Dca47888, Dca47903, Dca47920, Dca47936, Dca47939, Dca47963, Dca47966, Dca47970, Dca4798, Dca47980, Dca47982, Dca47994, Dca47995, Dca48009, Dca48010, Dca48012, Dca48016, Dca48052, Dca4807, Dca48083, Dca48095,
Dca48098, Dca48099, Dca48126, Dca48135, Dca48141, Dca48143, Dca48151, Dca48160, Dca48165, Dca48181, Dca48190, Dca48198, Dca482, Dca48202, Dca48204, Dca4822, Dca48237, Dca48245, Dca48252, Dca48274, Dca48287, Dca48291, Dca48329, Dca4833, Dca48338,
Dca48351, Dca48358, Dca48360, Dca48367, Dca48372, Dca48374, Dca48392, Dca48394, Dca4840, Dca48402, Dca4841, Dca48413, Dca48414, Dca48430, Dca48459, Dca48477, Dca48479, Dca48483, Dca48503, Dca48508, Dca48520, Dca48529, Dca4855, Dca48554, Dca48561,
Dca48570, Dca48577, Dca48588, Dca48590, Dca48605, Dca48609, Dca48610, Dca48612, Dca48622, Dca48623, Dca48628, Dca48634, Dca4864, Dca48646, Dca48648, Dca48657, Dca48659, Dca48660, Dca48661, Dca48669, Dca48730, Dca48736, Dca48738, Dca48753, Dca48761,
Dca48764, Dca48773, Dca48777, Dca48785, Dca48787, Dca488, Dca48811, Dca48826, Dca48827, Dca48843, Dca48882, Dca48901, Dca48909, Dca48932, Dca48936, Dca48937, Dca48938, Dca48943, Dca48963, Dca48964, Dca48965, Dca48967, Dca48968, Dca48969, Dca48971,
Dca48975, Dca48977, Dca48978, Dca48996, Dca490, Dca49011, Dca49054, Dca49057, Dca49063, Dca49064, Dca49071, Dca49079, Dca49081, Dca49082, Dca49083, Dca49088, Dca4911, Dca49136, Dca49187, Dca49194, Dca49197, Dca492, Dca49208, Dca4921, Dca49212,
Dca49217, Dca49229, Dca49233, Dca49242, Dca4925, Dca49250, Dca49267, Dca49273, Dca49274, Dca49275, Dca49276, Dca49278, Dca49284, Dca4929, Dca49312, Dca49314, Dca49321, Dca49325, Dca49326, Dca49339, Dca49347, Dca49350, Dca49351, Dca4937, Dca49372,
Dca49375, Dca49376, Dca4938, Dca49399, Dca4943, Dca49446, Dca49449, Dca49450, Dca4946, Dca49480, Dca49501, Dca49508, Dca49513, Dca49517, Dca49525, Dca49536, Dca49540, Dca49541, Dca49556, Dca49562, Dca49567, Dca49568, Dca4957, Dca49591, Dca49597,
Dca49600, Dca49603, Dca49611, Dca49613, Dca49616, Dca49628, Dca49651, Dca49658, Dca49659, Dca49670, Dca49675, Dca49693, Dca49718, Dca49722, Dca49749, Dca49756, Dca49763, Dca49766, Dca49772, Dca4978, Dca49784, Dca49792, Dca49796, Dca49799, Dca49808,
Dca49809, Dca49813, Dca4983, Dca49834, Dca4986, Dca49861, Dca49862, Dca49878, Dca49890, Dca4990, Dca49900, Dca49933, Dca49946, Dca4995, Dca49955, Dca49972, Dca49981, Dca50, Dca50010, Dca50012, Dca50021, Dca50025, Dca50028, Dca50031, Dca50044,
Dca50059, Dca50060, Dca50065, Dca50066, Dca50079, Dca50096, Dca50103, Dca50114, Dca50149, Dca50154, Dca50162, Dca50175, Dca50191, Dca50194, Dca502, Dca5020, Dca50204, Dca5023, Dca5024, Dca50259, Dca5027, Dca50285, Dca50305, Dca50311, Dca50339,
Dca50350, Dca50355, Dca50373, Dca50375, Dca50388, Dca50393, Dca50396, Dca50398, Dca50400, Dca50423, Dca50455, Dca50458, Dca50480, Dca50483, Dca50500, Dca50507, Dca50516, Dca5052, Dca50532, Dca5054, Dca50540, Dca50553, Dca50567, Dca50582, Dca50583,
Dca50596, Dca50610, Dca50612, Dca50613, Dca50617, Dca50635, Dca50641, Dca50644, Dca50645, Dca50662, Dca50678, Dca50692, Dca50699, Dca50719, Dca50723, Dca50740, Dca50747, Dca50800, Dca50816, Dca50817, Dca50822, Dca50835, Dca50836, Dca50839, Dca50850,
Dca50876, Dca50884, Dca50890, Dca50893, Dca50894, Dca50901, Dca5091, Dca50912, Dca50913, Dca50921, Dca50922, Dca50924, Dca50940, Dca50943, Dca50948, Dca50949, Dca50999, Dca51057, Dca51071, Dca51072, Dca51076, Dca5108, Dca51085, Dca51086, Dca5109,
Dca51110, Dca51119, Dca51135, Dca51144, Dca51147, Dca51153, Dca51158, Dca51164, Dca51182, Dca51184, Dca51189, Dca51190, Dca51196, Dca51197, Dca5120, Dca51206, Dca51218, Dca51219, Dca51224, Dca51227, Dca51229, Dca5123, Dca51236, Dca51239, Dca51240,
Dca51244, Dca51258, Dca51266, Dca51275, Dca51276, Dca51283, Dca51284, Dca51290, Dca51298, Dca51310, Dca51331, Dca51342, Dca51349, Dca51358, Dca5136, Dca51362, Dca51369, Dca51377, Dca5138, Dca51390, Dca51396, Dca5140, Dca51403, Dca51404, Dca51414,
Dca51418, Dca51464, Dca51487, Dca51488, Dca5149, Dca5150, Dca51500, Dca51501, Dca51515, Dca51521, Dca51527, Dca51531, Dca51546, Dca51549, Dca5156, Dca51577, Dca51579, Dca51582, Dca51583, Dca51592, Dca51599, Dca5160, Dca51604, Dca51614, Dca51620,
Dca51621, Dca51622, Dca51658, Dca51659, Dca51670, Dca51685, Dca51689, Dca51690, Dca51698, Dca51699, Dca51702, Dca51712, Dca51718, Dca51720, Dca51728, Dca51762, Dca51775, Dca51787, Dca51790, Dca51802, Dca51807, Dca51809, Dca51823, Dca51827, Dca51832,
Dca51837, Dca51851, Dca51855, Dca51862, Dca51877, Dca5188, Dca51883, Dca51889, Dca5189, Dca51892, Dca5190, Dca51900, Dca51918, Dca51919, Dca5192, Dca51929, Dca51938, Dca5194, Dca51954, Dca51985, Dca51994, Dca52013, Dca52031, Dca52032, Dca52036,
Dca52044, Dca52057, Dca52063, Dca52064, Dca5207, Dca52079, Dca52088, Dca52119, Dca52132, Dca52137, Dca52140, Dca52148, Dca52156, Dca52166, Dca52167, Dca52170, Dca52172, Dca52173, Dca52175, Dca52179, Dca52200, Dca5222, Dca52239, Dca52244, Dca52250,
Dca52254, Dca52255, Dca52257, Dca52265, Dca52269, Dca5227, Dca52292, Dca52295, Dca523, Dca52302, Dca52304, Dca5232, Dca52329, Dca5233, Dca52336, Dca52338, Dca52348, Dca52351, Dca52364, Dca52365, Dca52370, Dca52371, Dca52373, Dca52374, Dca52375,
Dca52376, Dca52379, Dca52386, Dca52394, Dca52395, Dca5240, Dca52400, Dca52402, Dca52403, Dca52412, Dca52413, Dca52416, Dca52421, Dca52428, Dca52431, Dca52438, Dca5244, Dca52444, Dca52455, Dca5246, Dca52481, Dca52482, Dca52490, Dca525, Dca52517,
Dca52537, Dca52538, Dca52540, Dca5255, Dca52555, Dca52564, Dca52570, Dca52574, Dca52579, Dca5260, Dca52606, Dca52613, Dca52618, Dca52626, Dca52629, Dca52633, Dca52643, Dca52644, Dca52650, Dca5268, Dca527, Dca52713, Dca52716, Dca52724, Dca52727,
Dca52741, Dca52759, Dca52767, Dca52777, Dca52797, Dca52805, Dca52812, Dca52837, Dca52849, Dca52870, Dca52871, Dca52877, Dca5289, Dca52899, Dca52904, Dca52905, Dca52911, Dca52953, Dca52958, Dca52969, Dca52972, Dca52977, Dca52982, Dca53013, Dca5302,
Dca5303, Dca53049, Dca53069, Dca53070, Dca53073, Dca53089, Dca531, Dca5311, Dca53110, Dca53112, Dca53113, Dca53121, Dca53127, Dca53131, Dca53133, Dca53135, Dca53136, Dca53142, Dca53145, Dca53182, Dca53183, Dca53199, Dca5320, Dca53202, Dca53208,
Dca53212, Dca53216, Dca53217, Dca53226, Dca53229, Dca53259, Dca53261, Dca53264, Dca5327, Dca53271, Dca53273, Dca53286, Dca53304, Dca53309, Dca53317, Dca53318, Dca53320, Dca53323, Dca5333, Dca53331, Dca53350, Dca53354, Dca53361, Dca53376, Dca53386,
Dca53401, Dca53404, Dca53410, Dca53423, Dca53426, Dca53442, Dca53457, Dca53463, Dca53476, Dca53494, Dca53496, Dca53497, Dca53503, Dca53512, Dca53526, Dca53530, Dca53533, Dca53558, Dca53587, Dca53599, Dca53614, Dca53616, Dca53619, Dca53621, Dca53622,
Dca53634, Dca53648, Dca5365, Dca53652, Dca53657, Dca5369, Dca53702, Dca53709, Dca53725, Dca53731, Dca53758, Dca53760, Dca53769, Dca53773, Dca53784, Dca53787, Dca53788, Dca53795, Dca53819, Dca53847, Dca53872, Dca53891, Dca53908, Dca53910, Dca53917,
Dca53922, Dca53939, Dca53952, Dca53956, Dca53961, Dca53976, Dca53984, Dca53985, Dca53990, Dca53992, Dca53996, Dca53998, Dca53999, Dca54015, Dca54023, Dca54053, Dca54072, Dca54086, Dca54105, Dca5413, Dca54135, Dca54150, Dca54155, Dca54159, Dca54192,
Dca54195, Dca54209, Dca54228, Dca54248, Dca54249, Dca54258, Dca54259, Dca54262, Dca5427, Dca54271, Dca54276, Dca54284, Dca54297, Dca5430, Dca54310, Dca54324, Dca54325, Dca54330, Dca54331, Dca54334, Dca54341, Dca54342, Dca54359, Dca54360, Dca5437,
Dca54374, Dca54395, Dca54408, Dca54418, Dca54424, Dca54444, Dca54454, Dca54461, Dca54476, Dca54479, Dca54480, Dca54487, Dca54491, Dca54492, Dca545, Dca54505, Dca54510, Dca54513, Dca54516, Dca54530, Dca54549, Dca54551, Dca54573, Dca54578, Dca54582,
Dca54599, Dca54632, Dca54637, Dca5464, Dca54641, Dca54646, Dca54647, Dca54648, Dca54649, Dca54650, Dca54651, Dca54653, Dca54658, Dca5466, Dca54661, Dca54669, Dca54672, Dca54675, Dca54683, Dca54685, Dca54695, Dca54700, Dca54705, Dca54718, Dca5473,
Dca54735, Dca54742, Dca54746, Dca54782, Dca54789, Dca54803, Dca54820, Dca54821, Dca5484, Dca5485, Dca54857, Dca54863, Dca54864, Dca54869, Dca54871, Dca54872, Dca5489, Dca54895, Dca54922, Dca54929, Dca54982, Dca54987, Dca54989, Dca5499, Dca54996,
Dca54998, Dca5500, Dca55002, Dca55020, Dca55032, Dca55037, Dca55040, Dca55041, Dca55054, Dca55063, Dca55072, Dca55077, Dca55103, Dca55120, Dca55124, Dca55125, Dca55129, Dca55162, Dca55163, Dca55167, Dca55170, Dca55173, Dca55174, Dca55175, Dca55179,
Dca55181, Dca55192, Dca55220, Dca55224, Dca55229, Dca55232, Dca55235, Dca55237, Dca55257, Dca5527, Dca55277, Dca55293, Dca55301, Dca55309, Dca5531, Dca55328, Dca55334, Dca55336, Dca55337, Dca55339, Dca5534, Dca55344, Dca55350, Dca55355, Dca55356,
Dca55358, Dca55363, Dca55366, Dca55367, Dca55368, Dca55376, Dca55379, Dca55387, Dca55388, Dca55417, Dca55439, Dca55441, Dca55442, Dca55446, Dca55452, Dca55466, Dca55473, Dca55474, Dca5548, Dca55485, Dca5549, Dca55500, Dca55508, Dca55518, Dca55533,
Dca55546, Dca55548, Dca55552, Dca55560, Dca55563, Dca55571, Dca55572, Dca55579, Dca55583, Dca55589, Dca55590, Dca55592, Dca55601, Dca55604, Dca55613, Dca55618, Dca55621, Dca55646, Dca55649, Dca55650, Dca55705, Dca55713, Dca55715, Dca55717, Dca55723,
Dca55736, Dca55737, Dca55744, Dca55749, Dca55755, Dca5576, Dca55765, Dca55768, Dca55774, Dca55781, Dca55786, Dca55807, Dca55813, Dca5582, Dca55826, Dca55839, Dca55842, Dca55843, Dca55850, Dca55900, Dca55910, Dca55911, Dca55912, Dca55915, Dca55916,
Dca55917, Dca5593, Dca55933, Dca5595, Dca55955, Dca55963, Dca5601, Dca56011, Dca56026, Dca5603, Dca56030, Dca56036, Dca5604, Dca56050, Dca56052, Dca56055, Dca56056, Dca56068, Dca56069, Dca56087, Dca56089, Dca56107, Dca56123, Dca56142, Dca56152,
Dca56158, Dca5616, Dca56160, Dca56200, Dca56208, Dca56231, Dca56233, Dca56247, Dca5625, Dca56257, Dca56260, Dca56283, Dca56299, Dca56300, Dca56302, Dca56306, Dca5631, Dca56315, Dca56335, Dca56341, Dca56354, Dca56364, Dca56365, Dca5637, Dca56383,
Dca56427, Dca56431, Dca5644, Dca56440, Dca5647, Dca56485, Dca56495, Dca56497, Dca56498, Dca56501, Dca56502, Dca56506, Dca56522, Dca56531, Dca56532, Dca56541, Dca56544, Dca56545, Dca56551, Dca56563, Dca56572, Dca56573, Dca56576, Dca56577, Dca56579,
Dca56583, Dca56586, Dca56590, Dca56592, Dca56593, Dca566, Dca56620, Dca56621, Dca56647, Dca56665, Dca56674, Dca56679, Dca56683, Dca56687, Dca56697, Dca56705, Dca56710, Dca56719, Dca56730, Dca56731, Dca56735, Dca56737, Dca56739, Dca56755, Dca56756,
Dca56767, Dca5677, Dca56782, Dca56792, Dca56793, Dca56796, Dca568, Dca5681, Dca56817, Dca5682, Dca56821, Dca56832, Dca56842, Dca56855, Dca56861, Dca56869, Dca56870, Dca56872, Dca56874, Dca5689, Dca56908, Dca56911, Dca5692, Dca56954, Dca56955,
Dca56956, Dca56966, Dca56968, Dca56969, Dca56970, Dca56973, Dca5698, Dca5702, Dca57030, Dca57031, Dca57033, Dca57045, Dca5705, Dca57053, Dca57078, Dca57092, Dca57094, Dca57097, Dca57107, Dca57112, Dca57119, Dca57142, Dca57146, Dca57156, Dca57157,
Dca57158, Dca5716, Dca57177, Dca57178, Dca57193, Dca57201, Dca57204, Dca57208, Dca5722, Dca57223, Dca57239, Dca57241, Dca57244, Dca57262, Dca57269, Dca57281, Dca57286, Dca57287, Dca57289, Dca57296, Dca57297, Dca57299, Dca573, Dca57300, Dca57311,
Dca57312, Dca57327, Dca57328, Dca57335, Dca5734, Dca57353, Dca57357, Dca57363, Dca57381, Dca57382, Dca57384, Dca57387, Dca57395, Dca57402, Dca5744, Dca57440, Dca57449, Dca57450, Dca5746, Dca57486, Dca57494, Dca57516, Dca57536, Dca57540, Dca57555,
Dca57558, Dca57561, Dca57562, Dca57567, Dca57571, Dca57572, Dca57576, Dca57577, Dca57578, Dca57579, Dca57588, Dca57596, Dca57611, Dca57629, Dca57630, Dca57637, Dca57660, Dca57679, Dca57686, Dca57692, Dca57693, Dca57694, Dca5770, Dca57701, Dca57703,
Dca57716, Dca57722, Dca57725, Dca57728, Dca57740, Dca57773, Dca57794, Dca57806, Dca57808, Dca57822, Dca57837, Dca57838, Dca57839, Dca57842, Dca57847, Dca57850, Dca57862, Dca57867, Dca57869, Dca57871, Dca57874, Dca57876, Dca5788, Dca57883, Dca57884,
Dca57887, Dca57897, Dca57899, Dca57917, Dca57925, Dca57927, Dca57930, Dca57940, Dca57943, Dca57951, Dca5797, Dca57978, Dca57986, Dca57989, Dca57999, Dca58000, Dca58022, Dca58040, Dca58047, Dca58048, Dca58051, Dca58063, Dca58064, Dca58074, Dca58082,
Dca58087, Dca5809, Dca58095, Dca58142, Dca58149, Dca5815, Dca58163, Dca58176, Dca58177, Dca58181, Dca58183, Dca58188, Dca58190, Dca58198, Dca58199, Dca58207, Dca58208, Dca58211, Dca58213, Dca58218, Dca58235, Dca58236, Dca58241, Dca58242, Dca58267,
Dca58273, Dca58307, Dca58309, Dca58312, Dca58313, Dca58314, Dca58337, Dca58357, Dca58361, Dca58377, Dca58398, Dca58400, Dca58406, Dca58418, Dca58419, Dca58446, Dca58452, Dca5846, Dca58464, Dca58469, Dca58471, Dca58474, Dca58477, Dca58484, Dca58504,
Dca58505, Dca58520, Dca58529, Dca58530, Dca58531, Dca58540, Dca58542, Dca58544, Dca58547, Dca58551, Dca58552, Dca58553, Dca58554, Dca58557, Dca58559, Dca58563, Dca58579, Dca58582, Dca58596, Dca5860, Dca58605, Dca5861, Dca58620, Dca58622, Dca5864,
Dca58655, Dca58657, Dca58662, Dca58671, Dca5868, Dca58681, Dca58682, Dca58688, Dca5869, Dca58700, Dca58702, Dca58704, Dca58718, Dca58728, Dca58729, Dca58730, Dca58747, Dca58753, Dca58755, Dca58756, Dca58780, Dca58781, Dca58787, Dca58797, Dca58800,
Dca58803, Dca58808, Dca58819, Dca58824, Dca58834, Dca58840, Dca58841, Dca58845, Dca58848, Dca58850, Dca58852, Dca58854, Dca58855, Dca58856, Dca58875, Dca58884, Dca58887, Dca58899, Dca58909, Dca58918, Dca58919, Dca5894, Dca58943, Dca58944, Dca58966,
Dca58967, Dca5897, Dca58981, Dca58986, Dca58993, Dca58996, Dca58998, Dca58999, Dca5902, Dca5905, Dca59052, Dca59075, Dca59078, Dca59084, Dca59097, Dca59106, Dca59120, Dca59130, Dca59131, Dca59134, Dca59148, Dca5915, Dca59150, Dca5916, Dca59169,
Dca59171, Dca59186, Dca59190, Dca59204, Dca59219, Dca59222, Dca59231, Dca59233, Dca59236, Dca59237, Dca59238, Dca59241, Dca5925, Dca59288, Dca59293, Dca593, Dca5931, Dca5932, Dca59328, Dca5933, Dca59331, Dca59337, Dca59341, Dca59343, Dca59355,
Dca59356, Dca5936, Dca59372, Dca59376, Dca59380, Dca59383, Dca59387, Dca59405, Dca59409, Dca59410, Dca59418, Dca59424, Dca59452, Dca59461, Dca59481, Dca59483, Dca59486, Dca59492, Dca59498, Dca59501, Dca59502, Dca59503, Dca59505, Dca59513, Dca59521,
Dca59523, Dca59525, Dca59531, Dca5956, Dca59573, Dca59575, Dca59589, Dca59600, Dca59650, Dca59668, Dca59669, Dca59679, Dca59680, Dca59685, Dca59690, Dca59697, Dca59719, Dca59720, Dca59730, Dca59739, Dca59745, Dca59748, Dca59760, Dca59772, Dca59774,
Dca5981, Dca59817, Dca59828, Dca59829, Dca59834, Dca59838, Dca59847, Dca5985, Dca59871, Dca59873, Dca5988, Dca59887, Dca59898, Dca59899, Dca59913, Dca59917, Dca59918, Dca59919, Dca59932, Dca59945, Dca59954, Dca59986, Dca59989, Dca60014, Dca60024,
Dca60033, Dca60037, Dca60048, Dca6005, Dca60054, Dca60058, Dca6006, Dca60070, Dca60072, Dca60115, Dca60118, Dca60129, Dca60138, Dca60146, Dca60148, Dca60149, Dca60155, Dca60157, Dca60159, Dca60173, Dca60177, Dca60196, Dca60200, Dca6022, Dca60221,
Dca6023, Dca6024, Dca60244, Dca60247, Dca60248, Dca60259, Dca60260, Dca60267, Dca60269, Dca603, Dca60311, Dca60326, Dca60331, Dca60335, Dca60338, Dca60351, Dca60358, Dca60359, Dca60360, Dca60364, Dca60368, Dca60373, Dca6039, Dca60417, Dca60419,
Dca60426, Dca60436, Dca60440, Dca60445, Dca60449, Dca60451, Dca60472, Dca60483, Dca6050, Dca60523, Dca60529, Dca60551, Dca60552, Dca60562, Dca60565, Dca60575, Dca60587, Dca60593, Dca60594, Dca60605, Dca60606, Dca60626, Dca60632, Dca60635, Dca60639,
Dca60649, Dca60655, Dca60657, Dca60660, Dca60685, Dca60689, Dca6069, Dca60690, Dca60691, Dca60703, Dca60706, Dca60727, Dca60743, Dca60773, Dca60775, Dca60779, Dca60790, Dca6081, Dca60810, Dca60816, Dca6082, Dca60824, Dca60828, Dca60829, Dca60832,
Dca60847, Dca60865, Dca60868, Dca60887, Dca6090, Dca60907, Dca60909, Dca60917, Dca60931, Dca60952, Dca6096, Dca60962, Dca6097, Dca60973, Dca60974, Dca60980, Dca60985, Dca60995, Dca60999, Dca61, Dca61001, Dca61003, Dca61010, Dca61021, Dca61028,
Dca61045, Dca61067, Dca61076, Dca61105, Dca6114, Dca61144, Dca61152, Dca61162, Dca61170, Dca61171, Dca61179, Dca6119, Dca61203, Dca61227, Dca61234, Dca61255, Dca61260, Dca61272, Dca61277, Dca61292, Dca61298, Dca61306, Dca61314, Dca61335, Dca61336,
Dca61337, Dca61340, Dca61343, Dca61345, Dca6137, Dca61371, Dca6138, Dca61388, Dca61390, Dca6141, Dca61448, Dca61467, Dca61468, Dca61485, Dca61495, Dca6151, Dca61513, Dca61515, Dca61538, Dca61551, Dca6157, Dca61572, Dca61574, Dca61578, Dca61582,
Dca61590, Dca61598, Dca61600, Dca61601, Dca61603, Dca61604, Dca61605, Dca6161, Dca61610, Dca61611, Dca61614, Dca61620, Dca61626, Dca61627, Dca61638, Dca61645, Dca61649, Dca61670, Dca61679, Dca61680, Dca61690, Dca61696, Dca6172, Dca61722, Dca61724,
Dca61731, Dca61740, Dca61743, Dca61744, Dca61746, Dca61747, Dca6175, Dca61751, Dca61753, Dca61765, Dca61777, Dca61791, Dca61831, Dca61834, Dca61836, Dca61840, Dca61842, Dca61847, Dca61848, Dca61853, Dca61859, Dca61864, Dca61872, Dca61875, Dca61899,
Dca61903, Dca61905, Dca6191, Dca61951, Dca61964, Dca61967, Dca61970, Dca61972, Dca61987, Dca61990, Dca61991, Dca62009, Dca62013, Dca62031, Dca62033, Dca62038, Dca62040, Dca62043, Dca62047, Dca62061, Dca62087, Dca62090, Dca621, Dca62127, Dca62128,
Dca6213, Dca62136, Dca6215, Dca62156, Dca62160, Dca62178, Dca62185, Dca62194, Dca62195, Dca62205, Dca62216, Dca62220, Dca62223, Dca62230, Dca62248, Dca62256, Dca62270, Dca62280, Dca62291, Dca62298, Dca62299, Dca62305, Dca62309, Dca62330, Dca62339,
Dca6235, Dca62362, Dca62367, Dca62385, Dca62387, Dca62388, Dca62392, Dca62395, Dca62397, Dca62398, Dca62400, Dca62404, Dca62407, Dca62410, Dca62411, Dca62415, Dca62420, Dca62435, Dca6244, Dca6245, Dca62452, Dca6246, Dca62490, Dca62492, Dca62499,
Dca625, Dca62531, Dca62542, Dca62543, Dca62546, Dca6255, Dca62568, Dca62590, Dca62595, Dca62604, Dca6261, Dca62615, Dca6262, Dca6268, Dca6269, Dca6290, Dca6293, Dca6295, Dca6301, Dca6329, Dca6335, Dca6337, Dca6341, Dca6352, Dca6357,
Dca6365, Dca6366, Dca6374, Dca6376, Dca6386, Dca6389, Dca6390, Dca6392, Dca6404, Dca6433, Dca6436, Dca6446, Dca6449, Dca646, Dca6471, Dca6474, Dca6482, Dca6485, Dca6490, Dca6494, Dca6497, Dca6499, Dca6500, Dca6501, Dca6503,
Dca6508, Dca651, Dca6519, Dca6526, Dca6533, Dca6541, Dca6563, Dca6566, Dca6572, Dca6573, Dca6574, Dca6576, Dca6590, Dca6593, Dca6594, Dca6595, Dca6605, Dca6610, Dca6613, Dca6615, Dca6621, Dca6639, Dca6661, Dca6681, Dca6682,
Dca6709, Dca6714, Dca6731, Dca6733, Dca6734, Dca6736, Dca6752, Dca6775, Dca6786, Dca6790, Dca6798, Dca6799, Dca6806, Dca681, Dca6815, Dca6826, Dca683, Dca6841, Dca6848, Dca6856, Dca6857, Dca6873, Dca6888, Dca6890, Dca6918,
Dca6941, Dca6945, Dca6951, Dca6954, Dca6959, Dca696, Dca6967, Dca6969, Dca6971, Dca6972, Dca6978, Dca6982, Dca6983, Dca6986, Dca6990, Dca6993, Dca7000, Dca7007, Dca702, Dca7027, Dca7028, Dca703, Dca7034, Dca7045, Dca7052,
Dca7073, Dca7077, Dca7080, Dca7081, Dca7097, Dca7102, Dca713, Dca7137, Dca7140, Dca7161, Dca7166, Dca7171, Dca7182, Dca72, Dca7204, Dca7216, Dca722, Dca7246, Dca7271, Dca7300, Dca7321, Dca7322, Dca7338, Dca7339, Dca7349,
Dca7360, Dca7380, Dca7383, Dca7393, Dca7395, Dca7405, Dca741, Dca7410, Dca7416, Dca742, Dca7437, Dca7438, Dca7441, Dca7443, Dca7448, Dca7452, Dca7462, Dca7463, Dca7492, Dca7497, Dca7528, Dca7539, Dca7575, Dca7581, Dca7587,
Dca7592, Dca7609, Dca7612, Dca7613, Dca762, Dca7623, Dca7625, Dca7628, Dca7636, Dca7644, Dca7649, Dca7664, Dca7677, Dca7678, Dca7689, Dca769, Dca7690, Dca7701, Dca7706, Dca7712, Dca7713, Dca7716, Dca7719, Dca772, Dca7742,
Dca7743, Dca7744, Dca7749, Dca7751, Dca7757, Dca7771, Dca779, Dca7810, Dca7815, Dca7817, Dca7818, Dca7826, Dca7827, Dca7830, Dca7831, Dca7838, Dca785, Dca7852, Dca7866, Dca787, Dca7885, Dca7890, Dca7898, Dca7904, Dca7908,
Dca7909, Dca7914, Dca7918, Dca7919, Dca7927, Dca7929, Dca7938, Dca7941, Dca7963, Dca7998, Dca8014, Dca8015, Dca8028, Dca8029, Dca8030, Dca8031, Dca8036, Dca8064, Dca8091, Dca8093, Dca8118, Dca812, Dca8145, Dca8161, Dca817,
Dca8170, Dca8179, Dca818, Dca8182, Dca8183, Dca8186, Dca8188, Dca8209, Dca8219, Dca8220, Dca8232, Dca8246, Dca8250, Dca8266, Dca8278, Dca829, Dca8297, Dca830, Dca8300, Dca8302, Dca8309, Dca8313, Dca8316, Dca8339, Dca8344,
Dca8351, Dca8359, Dca8365, Dca8372, Dca8379, Dca8389, Dca8404, Dca8409, Dca8412, Dca8413, Dca8421, Dca8434, Dca8445, Dca8453, Dca8463, Dca8480, Dca8481, Dca8494, Dca8506, Dca8507, Dca8522, Dca8528, Dca8534, Dca8535, Dca8537,
Dca8540, Dca8544, Dca855, Dca856, Dca8562, Dca857, Dca858, Dca8586, Dca8591, Dca8601, Dca8602, Dca8615, Dca8638, Dca8645, Dca865, Dca8651, Dca8656, Dca8663, Dca8686, Dca8687, Dca8688, Dca8696, Dca8698, Dca8699, Dca8707,
Dca8720, Dca8722, Dca8728, Dca8737, Dca8738, Dca8741, Dca8750, Dca8753, Dca8792, Dca8796, Dca88, Dca8826, Dca883, Dca8870, Dca8873, Dca888, Dca8898, Dca8899, Dca8909, Dca891, Dca8920, Dca8921, Dca8927, Dca8931, Dca8937,
Dca894, Dca8942, Dca8969, Dca8973, Dca8979, Dca9000, Dca9008, Dca9020, Dca9021, Dca9037, Dca9038, Dca9040, Dca9052, Dca9059, Dca9062, Dca9080, Dca9081, Dca9094, Dca9097, Dca9106, Dca9112, Dca9117, Dca9123, Dca9131, Dca9135,
Dca9138, Dca9142, Dca9143, Dca9144, Dca9155, Dca9157, Dca9163, Dca9165, Dca9174, Dca9179, Dca9185, Dca92, Dca9200, Dca9205, Dca9209, Dca9219, Dca9221, Dca9256, Dca9281, Dca9284, Dca9302, Dca9303, Dca9304, Dca9307, Dca9312,
Dca9314, Dca9315, Dca9316, Dca9317, Dca9319, Dca932, Dca9324, Dca9326, Dca9330, Dca9340, Dca9349, Dca9354, Dca9355, Dca9357, Dca9367, Dca9369, Dca9386, Dca9393, Dca9408, Dca941, Dca9419, Dca9425, Dca9455, Dca9457, Dca9458,
Dca9460, Dca9471, Dca9474, Dca9481, Dca9483, Dca9484, Dca9495, Dca952, Dca9555, Dca9559, Dca9575, Dca9600, Dca9629, Dca9640, Dca9652, Dca9653, Dca9657, Dca9668, Dca9683, Dca9702, Dca9724, Dca9733, Dca9739, Dca976, Dca9771,
Dca980, Dca9803, Dca9804, Dca981, Dca9810, Dca9815, Dca9818, Dca9821, Dca9824, Dca983, Dca9838, Dca9839, Dca9879, Dca9895, Dca9907, Dca9909, Dca991, Dca9922, Dca9930, Dca9935, Dca9987, Dca9998
